Pathway: Starch and sucrose metabolism - Clavispora lusitaniae CBS 6936
KEGG pathway clus00500
Organism: Clavispora lusitaniae CBS 6936 (Eukaryotes > Fungi > Ascomycetes > Pichiomycetes)
The steps and any description are KEGG's general ones. This genome's genes are matched to them by orthology.
Class: Metabolism > Carbohydrate metabolism

## Glycogen biosynthesis, glucose-1P => glycogen/starch (module M00854, complete in this genome)
1. D-Glucose 1-phosphate => UDP-glucose. UTP + D-Glucose 1-phosphate <=> Diphosphate + UDP-glucose (R00289, EC 2.7.7.9). Catalysed by UTP--glucose-1-phosphate uridylyltransferase: A9F13_12g01969.
2. UDP-glucose => Amylose. UDP-glucose + Amylose <=> UDP + Amylose (R00292, EC 2.4.1.11). Catalysed by glycogen synthase: A9F13_01g05082; glycogenin: A9F13_02g03124, A9F13_22g00363.
3. From the substrate of step 1: D-Glucose 1-phosphate => ADP-glucose. Reaction R00948. No gene is listed for this step.
4. ADP-glucose => Amylose. Reaction R02421. No gene is listed for this step.
5. Amylose <=> Starch (R02110, EC 2.4.1.18). Catalysed by 1,4-alpha-glucan branching enzyme: A9F13_19g01034.

## Glycogen degradation, glycogen => glucose-6P (module M00855, complete in this genome)
1. Starch => D-Glucose 1-phosphate. Starch + Orthophosphate <=> Amylose + D-Glucose 1-phosphate (R02111, EC 2.4.1.1). Catalysed by glycogen phosphorylase: A9F13_04g00638; glycogen debranching enzyme: A9F13_25g00561.
2. D-Glucose 1-phosphate <=> D-Glucose 6-phosphate (R08639, EC 5.4.2.2). Catalysed by phosphoglucomutase: A9F13_08g00176, A9F13_08g02288.

## Further reactions
  D-Glucose => D-Glucose 6-phosphate. ATP + D-Glucose <=> ADP + D-Glucose 6-phosphate (R00299, EC 2.7.1.1). Catalysed by hexokinase: A9F13_02g01881, A9F13_16g00077, A9F13_18g00264.
  alpha,alpha-Trehalose => D-Glucose. alpha,alpha-Trehalose + H2O <=> 2 D-Glucose (R00010, EC 3.2.1.28). Catalysed by alpha,alpha-trehalase: A9F13_04g01584.
  D-Glucose 6-phosphate <=> D-Fructose 6-phosphate (R00771, EC 5.3.1.9). Catalysed by glucose-6-phosphate isomerase: A9F13_09g02002.
  UDP-glucose + D-Glucose 6-phosphate => alpha,alpha'-Trehalose 6-phosphate. UDP-glucose + alpha-D-Glucose 6-phosphate <=> UDP + alpha,alpha'-Trehalose 6-phosphate (R02737, EC 2.4.1.15). Catalysed by trehalose 6-phosphate synthase: A9F13_17g01276; trehalose 6-phosphate synthase/phosphatase: A9F13_01g00770.
  alpha,alpha'-Trehalose 6-phosphate => alpha,alpha-Trehalose. alpha,alpha'-Trehalose 6-phosphate + H2O <=> alpha,alpha-Trehalose + Orthophosphate (R02778, EC 3.1.3.12). Catalysed by trehalose 6-phosphate synthase/phosphatase: A9F13_01g00770.
  Cellobiose => D-Glucose. Cellobiose + H2O <=> 2 D-Glucose (R00306, EC 3.2.1.21). Catalysed by beta-glucosidase: A9F13_02g01727, A9F13_09g02464, A9F13_10g00264.
  Cellodextrin => Cellobiose + D-Glucose. Cellodextrin + (n-2) H2O <=> (n-2) D-Glucose + Cellobiose (R02887, EC 3.2.1.21). Catalysed by beta-glucosidase: A9F13_02g01727, A9F13_09g02464, A9F13_10g00264.
  Starch => D-Glucose. Starch + H2O <=> D-Glucose + Starch (R01790, EC 3.2.1.3). Catalysed by glucoamylase: A9F13_08g01837.
  Maltose => D-Glucose. Maltose + H2O <=> 2 D-Glucose (R00028, EC 3.2.1.20). Catalysed by alpha-glucosidase: A9F13_01g07150.
  Dextrin => D-Glucose. Dextrin + H2O <=> D-Glucose + Dextrin (R01791, EC 3.2.1.3). Catalysed by glucoamylase: A9F13_08g01837.
  Sucrose => D-Glucose + D-Fructose. Sucrose + H2O <=> D-Fructose + D-Glucose (R00801, EC 3.2.1.20). Catalysed by alpha-glucosidase: A9F13_01g07150.
  D-Fructose => D-Fructose 6-phosphate. ATP + D-Fructose <=> ADP + D-Fructose 6-phosphate (R00760, EC 2.7.1.1). Catalysed by hexokinase: A9F13_02g01881, A9F13_16g00077, A9F13_18g00264.
  UDP-glucose => 1,3-beta-D-Glucan. UDP-glucose + 1,3-beta-D-Glucan <=> UDP + 1,3-beta-D-Glucan (R03118, EC 2.4.1.34). Catalysed by 1,3-beta-glucan synthase: A9F13_08g02079, A9F13_13g01430.
  1,3-beta-D-Glucan => D-Glucose. 1,3-beta-D-Glucan + H2O <=> D-Glucose + 1,3-beta-D-Glucan (R00308, EC 3.2.1.58). Catalysed by glucan 1,3-beta-glucosidase: A9F13_03g02585, A9F13_04g00418, A9F13_13g00407.
  beta-D-Glucoside => D-Glucose. beta-D-Glucoside + H2O <=> D-Glucose + ROH (R03527, EC 3.2.1.21). Catalysed by beta-glucosidase: A9F13_02g01727, A9F13_09g02464, A9F13_10g00264.

## Other genes on the map
  A9F13_01g04697: putative trehalose 6-phosphate synthase/phosphatase complex subunit [K22337]

## Modules complete in this genome
  Glycogen degradation, glycogen => glucose-6P (M00855)
  Glycogen biosynthesis, glucose-1P => glycogen/starch (M00854)
